MapMan bin: Redox homeostasis > thiol-based redox regulation > peroxiredoxin activities > type-2 peroxiredoxin (PrxII)
Species: Panicum hallii
Database: MapMan bin assignment (PLAZA 5.0)
Identifier: 10.4.2.4
Parent bin: Redox homeostasis > thiol-based redox regulation > peroxiredoxin activities

Genes assigned to this bin (4):
- Pahal.5G209500
- Pahal.4G077800
- Pahal.1G069600
- Pahal.5G419600
